Carotenoid biosynthesis - Paraurantiacibacter namhicola
KEGG pathway anh00906
Organism: Paraurantiacibacter namhicola (Prokaryotes > Bacteria > Alphaproteobacteria > Paraurantiacibacter)
Derived from the reference map by orthology, which does not show that the pathway is active here.
Class: Metabolism > Metabolism of terpenoids and polyketides

Lycopene biosynthesis, geranylgeranyl-PP => lycopene (module M00097, complete in this genome)
(1) Geranylgeranyl diphosphate => Prephytoene diphosphate. 2 Geranylgeranyl diphosphate <=> Diphosphate + Prephytoene diphosphate (R02065, EC 2.5.1.32). Catalysed by 15-cis-phytoene synthase: crtB (A6F65_00929).
(2) Prephytoene diphosphate => 15-cis-Phytoene. Prephytoene diphosphate <=> Diphosphate + 15-cis-Phytoene (R04218, EC 2.5.1.32). Catalysed by 15-cis-phytoene synthase: crtB.
(3) 15-cis-Phytoene => 15,9'-dicis-Phytofluene. Reaction R09653. No gene is listed for this step.
(4) 15,9'-dicis-Phytofluene => 9,15,9'-tricis-zeta-Carotene. Reaction R09654. No gene is listed for this step.
(5) 9,15,9'-tricis-zeta-Carotene => 9,9'-dicis-zeta-Carotene. Reaction R09655. No gene is listed for this step.
(6) 9,9'-dicis-zeta-Carotene => 7,9,9'-tricis-Neurosporene. Reaction R09656. No gene is listed for this step.
(7) 7,9,9'-tricis-Neurosporene => 7,9,7',9'-tetracis-Lycopene. Reaction R09658. No gene is listed for this step.
(8) 7,9,7',9'-tetracis-Lycopene => Lycopene. Reaction R07512. No gene is listed for this step.
(9) From the product of step 2: 15-cis-Phytoene => all-trans-Phytofluene. 15-cis-Phytoene + Acceptor <=> all-trans-Phytofluene + Reduced acceptor (R09692, EC 1.3.99.28, 1.3.99.29, 1.3.99.31). Catalysed by phytoene desaturase: crtI (A6F65_00931).
(10) all-trans-Phytofluene => all-trans-zeta-Carotene. all-trans-Phytofluene + Acceptor <=> all-trans-zeta-Carotene + Reduced acceptor (R04787, EC 1.3.99.28, 1.3.99.29, 1.3.99.31). Catalysed by phytoene desaturase: crtI.
(11) all-trans-zeta-Carotene => all-trans-Neurosporene. all-trans-zeta-Carotene + Reduced acceptor + Oxygen <=> all-trans-Neurosporene + 2 H2O + Acceptor (R04798, EC 1.3.99.26, 1.3.99.28, 1.3.99.31). Catalysed by phytoene desaturase: crtI.
(12) all-trans-Neurosporene => Lycopene. all-trans-Neurosporene + Reduced acceptor + Oxygen <=> Lycopene + Acceptor + 2 H2O (R04800, EC 1.3.99.26, 1.3.99.31). Catalysed by phytoene desaturase: crtI.

Astaxanthin biosynthesis, beta-carotene => astaxanthin (module M01044, complete in this genome)
(1) beta-Carotene => Echinenone. beta-Carotene + 2 Reduced acceptor + 2 Oxygen <=> Echinenone + 2 Acceptor + 3 H2O (R05345, EC 1.14.99.63). Catalysed by beta-carotene/zeaxanthin 4-ketolase: A6F65_02210.
(2) Echinenone => Canthaxanthin. Echinenone + 2 Reduced acceptor + 2 Oxygen <=> Canthaxanthin + 2 Acceptor + 3 H2O (R07563, EC 1.14.99.63). Catalysed by beta-carotene/zeaxanthin 4-ketolase: A6F65_02210.
(3) Canthaxanthin => Phoenicoxanthin. Canthaxanthin + 2 Reduced ferredoxin + H+ + Oxygen <=> Phoenicoxanthin + 2 Oxidized ferredoxin + H2O (R07568, EC 1.14.15.24). Catalysed by beta-carotene 3-hydroxylase: A6F65_02209.
(4) Phoenicoxanthin => Astaxanthin. Phoenicoxanthin + 2 Reduced ferredoxin + H+ + Oxygen <=> Astaxanthin + 2 Oxidized ferredoxin + H2O (R07572, EC 1.14.15.24). Catalysed by beta-carotene 3-hydroxylase: A6F65_02209.

Zeaxanthin biosynthesis, lycopene => beta-carotene => zeaxanthin (module M01045, complete in this genome)
(1) Lycopene <=> gamma-Carotene (R05341, EC 5.5.1.19). Catalysed by lycopene beta-cyclase: A6F65_00932.
(2) gamma-Carotene <=> beta-Carotene (R03824, EC 5.5.1.19). Catalysed by lycopene beta-cyclase: A6F65_00932.
(3) beta-Carotene => beta-Cryptoxanthin. beta-Carotene + 2 Reduced ferredoxin + H+ + Oxygen <=> beta-Cryptoxanthin + 2 Oxidized ferredoxin + H2O (R07558, EC 1.14.15.24). Catalysed by beta-carotene 3-hydroxylase: A6F65_02209.
(4) beta-Cryptoxanthin => Zeaxanthin. beta-Cryptoxanthin + 2 Reduced ferredoxin + H+ + Oxygen <=> Zeaxanthin + 2 Oxidized ferredoxin + H2O (R07559, EC 1.14.15.24). Catalysed by beta-carotene 3-hydroxylase: A6F65_02209.

Lutein biosynthesis, plants, lycopene => lutein (module M01040, partly present)
(1) Lycopene => delta-Carotene. Reaction R06963. No gene is listed for this step.
(2) delta-Carotene <=> alpha-Carotene (R06962, EC 5.5.1.19). Catalysed by lycopene beta-cyclase: A6F65_00932.
(3) alpha-Carotene => Zeinoxanthin. alpha-Carotene + 2 Reduced ferredoxin + H+ + Oxygen <=> Zeinoxanthin + 2 Oxidized ferredoxin + H2O (R07530, EC 1.14.15.24). Catalysed by beta-carotene 3-hydroxylase: A6F65_02209.
(4) Zeinoxanthin => Lutein. Reaction R07531. No gene is listed for this step.

Further reactions
* Prephytoene diphosphate => 15-cis-Phytoene. Prephytoene diphosphate <=> all-trans-Phytoene + Diphosphate (R07270, EC 2.5.1.32). Catalysed by 15-cis-phytoene synthase: crtB.
* all-trans-Neurosporene <=> beta-Zeacarotene (R04801, EC 5.5.1.19). Catalysed by lycopene beta-cyclase: A6F65_00932.
* beta-Zeacarotene <=> 7,8-Dihydro-beta-carotene (R07856, EC 5.5.1.19). Catalysed by lycopene beta-cyclase: A6F65_00932.
* (3R,2'S)-Myxol 2'-alpha-L-fucoside => (3S,2'S)-4-Ketomyxol 2'-alpha-L-fucoside. (3R,2'S)-Myxol 2'-alpha-L-fucoside + 2 Reduced acceptor + 2 Oxygen <=> (3S,2'S)-4-Ketomyxol 2'-alpha-L-fucoside + 2 Acceptor + 3 H2O (R07557, EC 1.14.99.64). Catalysed by beta-carotene/zeaxanthin 4-ketolase: A6F65_02210.
* alpha-Cryptoxanthin => Lutein. alpha-Cryptoxanthin + 2 Reduced ferredoxin + H+ + Oxygen <=> Lutein + 2 Oxidized ferredoxin + H2O (R07851, EC 1.14.15.24). Catalysed by beta-carotene 3-hydroxylase: A6F65_02209.
* Echinenone => 3'-Hydroxyechinenone. Echinenone + 2 Reduced ferredoxin + H+ + Oxygen <=> 3'-Hydroxyechinenone + 2 Oxidized ferredoxin + H2O (R07561, EC 1.14.15.24). Catalysed by beta-carotene 3-hydroxylase: A6F65_02209.
* 3'-Hydroxyechinenone => Phoenicoxanthin. 3'-Hydroxyechinenone + 2 Reduced acceptor + 2 Oxygen <=> Phoenicoxanthin + 2 Acceptor + 3 H2O (R07566, EC 1.14.99.64). Catalysed by beta-carotene/zeaxanthin 4-ketolase: A6F65_02210.
* 3'-Hydroxyechinenone => Adonixanthin. 3'-Hydroxyechinenone + 2 Reduced ferredoxin + H+ + Oxygen <=> Adonixanthin + 2 Oxidized ferredoxin + H2O (R07569, EC 1.14.15.24). Catalysed by beta-carotene 3-hydroxylase: A6F65_02209.
* Adonixanthin => Astaxanthin. Adonixanthin + 2 Reduced acceptor + 2 Oxygen <=> Astaxanthin + 2 Acceptor + 3 H2O (R07573, EC 1.14.99.64). Catalysed by beta-carotene/zeaxanthin 4-ketolase: A6F65_02210.
* Echinenone => 3-Hydroxyechinenone. Echinenone + 2 Reduced ferredoxin + H+ + Oxygen <=> 3-Hydroxyechinenone + 2 Oxidized ferredoxin + H2O (R07562, EC 1.14.15.24). Catalysed by beta-carotene 3-hydroxylase: A6F65_02209.
* 3-Hydroxyechinenone => Phoenicoxanthin. 3-Hydroxyechinenone + 2 Reduced acceptor + 2 Oxygen <=> Phoenicoxanthin + 2 Acceptor + 3 H2O (R07567, EC 1.14.99.63). Catalysed by beta-carotene/zeaxanthin 4-ketolase: A6F65_02210.
* 3-Hydroxyechinenone => Adonixanthin. 3-Hydroxyechinenone + 2 Reduced ferredoxin + H+ + Oxygen <=> Adonixanthin + 2 Oxidized ferredoxin + H2O (R07570, EC 1.14.15.24). Catalysed by beta-carotene 3-hydroxylase: A6F65_02209.
* Zeaxanthin => Adonixanthin. Zeaxanthin + 2 Reduced acceptor + 2 Oxygen <=> Adonixanthin + 2 Acceptor + 3 H2O (R07571, EC 1.14.99.64). Catalysed by beta-carotene/zeaxanthin 4-ketolase: A6F65_02210.
* beta-Cryptoxanthin => 3'-Hydroxyechinenone. beta-Cryptoxanthin + 2 Reduced acceptor + 2 Oxygen <=> 3'-Hydroxyechinenone + 2 Acceptor + 3 H2O (R07564, EC 1.14.99.63). Catalysed by beta-carotene/zeaxanthin 4-ketolase: A6F65_02210.
* beta-Cryptoxanthin => 3-Hydroxyechinenone. beta-Cryptoxanthin + 2 Reduced acceptor + 2 Oxygen <=> 3-Hydroxyechinenone + 2 Acceptor + 3 H2O (R07565, EC 1.14.99.64). Catalysed by beta-carotene/zeaxanthin 4-ketolase: A6F65_02210.

Modules complete in this genome
* Lycopene biosynthesis, geranylgeranyl-PP => lycopene (M00097)
* Astaxanthin biosynthesis, beta-carotene => astaxanthin (M01044)
* Zeaxanthin biosynthesis, lycopene => beta-carotene => zeaxanthin (M01045)
